One subsystem of AGORA2 Bacteroides gallinarum DSM 18171 JCM 13658, a genome-scale metabolic model of Bacteroides gallinarum DSM 18171 JCM 13658, version 2.01: 9 reactions and 7 genes.

reaction | equation | compartment | EC | gene rule | PMID
DCMP Deaminase | dCMP + H2O + H+ <-> dUMP + Ammonium | cytosol | 3.5.4.12 | JCM13658_RS17400 | -
5-Nucleotidase (dUMP) | dUMP + H2O -> Deoxyuridine + phosphate | cytosol | 3.1.3.5, 3.1.3.89 | JCM13658_RS21500 or JCM13658_RS25810 or JCM13658_RS04875 or JCM13658_RS04870 | -
DUTP Diphosphatase | dUTP + H2O -> dUMP + H+ + Diphosphate | cytosol | 3.6.1.-, 3.6.1.23, 3.6.1.9 | JCM13658_RS02055 | -
5-Nucleotidase (UMP) | H2O + UMP -> phosphate + Uridine | cytosol | 3.1.3.5 | JCM13658_RS04870 or JCM13658_RS25810 or JCM13658_RS04875 or JCM13658_RS21500 | -
5-Nucleotidase (dCMP) | dCMP + H2O -> Deoxycytidine + phosphate | cytosol | 3.1.3.5, 3.1.3.89 | JCM13658_RS04870 or JCM13658_RS21500 or JCM13658_RS04875 or JCM13658_RS25810 | -
Deoxycytidine Deaminase | Deoxycytidine + H2O + H+ -> Deoxyuridine + Ammonium | cytosol | 3.5.4.5 | JCM13658_RS16360 | -
5-Nucleotidase (CMP) | CMP + H2O -> Cytidine + phosphate | cytosol | 3.1.3.5, 3.1.3.91 | JCM13658_RS21500 or JCM13658_RS25810 or JCM13658_RS04875 or JCM13658_RS04870 | -
Cytidine Deaminase | Cytidine + H2O + H+ -> Ammonium + Uridine | cytosol | 3.5.4.5 | JCM13658_RS16360 | -
5-Nucleotidase (dTMP) | dTMP + H2O -> phosphate + Thymidine | cytosol | 3.1.3.35, 3.1.3.5, 3.1.3.89 | JCM13658_RS04870 or JCM13658_RS25810 or JCM13658_RS04875 or JCM13658_RS21500 | -

Genes: JCM13658_RS16360, JCM13658_RS17400, JCM13658_RS02055, JCM13658_RS21500, JCM13658_RS25810, JCM13658_RS04875, JCM13658_RS04870

Subsystem: Pyrimidine catabolism